Beta-carotene biosynthesis in Hyaloscypha hepaticicola

Class: Carotenoid biosynthesis. Proteins placed by automatic annotation (unreviewed entries).

Member: lycopene beta-cyclase (EC 5.5.1.19); 15-cis-phytoene synthase (EC 2.5.1.32). Genes: NA56DRAFT_564733 (A0A2J6QHC3)
  all-trans-lycopene = gamma-carotene [RHEA:32219]
  gamma-carotene = all-trans-beta-carotene [RHEA:32239]
  2 (2E,6E,10E)-geranylgeranyl diphosphate = 15-cis-phytoene + 2 diphosphate [RHEA:34475]
